Organism: Rattus norvegicus (translated from human by orthology)
Evidence: text mining, prediction, high-throughput screens or automatic expansion of pathway diagrams; not curated as such by hand

Text-mined or predicted regulation:
Transcription factors without a cited paper, each regulates transcription of [this gene product]: A0A8I5ZMQ8, Foxa1 [PAZAR, DoRothEA confidence D]; A6ILF7, Bcl11a, Ep300 [ENCODE-distal]

Target: A6ICN8
Identifier: A6ICN8